Protein homeostasis > autophagy > phagophore expansion > membrane shuttling > ATG9-2-18 membrane-recruiting complex > component ATG2
Marchantia polymorpha, MapMan bin assignment (PLAZA 5.0)

Identifier: 19.3.3.5.1.2
Parent bin: Protein homeostasis > autophagy > phagophore expansion > membrane shuttling > ATG9-2-18 membrane-recruiting complex

Genes assigned to this bin (1):
- Mapoly0038s0067
